A KEGG organism pathway
Organism: Candidatus Kinetoplastidibacterium desouzai (Prokaryotes > Bacteria > Betaproteobacteria > Kinetoplastidibacterium)
Projected from a reference pathway through KEGG orthologs, so not all of it need apply to this organism.

[Reaction sequence 1]
1) Pyruvate + Thiamin diphosphate => 2-(alpha-Hydroxyethyl)thiamine diphosphate. Pyruvate + Thiamin diphosphate <=> 2-(alpha-Hydroxyethyl)thiamine diphosphate + CO2 (R00014, EC 1.2.4.1). Catalysed by pyruvate dehydrogenase E1 component: CDSE_0547.
2) 2-(alpha-Hydroxyethyl)thiamine diphosphate + Enzyme N6-(lipoyl)lysine <=> [Dihydrolipoyllysine-residue acetyltransferase] S-acetyldihydrolipoyllysine + Thiamin diphosphate (R03270, EC 1.2.4.1). Catalysed by pyruvate dehydrogenase E1 component: CDSE_0547.
3) [Dihydrolipoyllysine-residue acetyltransferase] S-acetyldihydrolipoyllysine <=> Acetyl-CoA + Enzyme N6-(dihydrolipoyl)lysine. Acetyl-CoA + Enzyme N6-(dihydrolipoyl)lysine <=> CoA + [Dihydrolipoyllysine-residue acetyltransferase] S-acetyldihydrolipoyllysine (R02569, EC 2.3.1.12). Catalysed by pyruvate dehydrogenase E2 component (dihydrolipoyllysine-residue acetyltransferase): CDSE_0548.
Alternative to steps 1-3: Pyruvate => Acetyl-CoA. Pyruvate + CoA + NAD+ <=> Acetyl-CoA + CO2 + NADH + H+ (R00209, EC 1.2.1.104). Catalysed by pyruvate dehydrogenase E1 component: CDSE_0547; dihydrolipoyl dehydrogenase: CDSE_0549, CDSE_0710; pyruvate dehydrogenase E2 component (dihydrolipoyllysine-residue acetyltransferase): CDSE_0548.
4) Enzyme N6-(dihydrolipoyl)lysine <=> Enzyme N6-(lipoyl)lysine. Enzyme N6-(dihydrolipoyl)lysine + NAD+ <=> Enzyme N6-(lipoyl)lysine + NADH + H+ (R07618, EC 1.8.1.4). Catalysed by dihydrolipoyl dehydrogenase: CDSE_0549, CDSE_0710.

[Reaction sequence 2 (genes listed for only part of it)]
1) Phosphoenolpyruvate => Oxaloacetate. Orthophosphate + Oxaloacetate <=> H2O + Phosphoenolpyruvate + CO2 (R00345, EC 4.1.1.31). Catalysed by phosphoenolpyruvate carboxylase: CDSE_0288.
2) Oxaloacetate <=> (S)-Malate. Reaction R00343. No gene is listed for this step.
3) (S)-Malate <=> Pyruvate + CO2. (S)-Malate + NADP+ <=> Pyruvate + CO2 + NADPH + H+ (R00216, EC 1.1.1.40). Catalysed by malate dehydrogenase (oxaloacetate-decarboxylating)(NADP+): CDSE_0715.
4) Pyruvate <=> Phosphoenolpyruvate. Reaction R00206. No gene is listed for this step.

[Further reactions]
Pyruvate <=> Phosphoenolpyruvate. ATP + Pyruvate + H2O <=> AMP + Phosphoenolpyruvate + Orthophosphate (R00199, EC 2.7.9.2). Catalysed by pyruvate, water dikinase: CDSE_0585.
Acetate <=> Acetyl adenylate. ATP + Acetate <=> Diphosphate + Acetyl adenylate (R00316, EC 6.2.1.1). Catalysed by acetyl-CoA synthetase: CDSE_0722.
Acetyl adenylate <=> Acetyl-CoA. Acetyl adenylate + CoA <=> AMP + Acetyl-CoA (R00236, EC 6.2.1.1). Catalysed by acetyl-CoA synthetase: CDSE_0722.
Acetyl-CoA => Malonyl-CoA. ATP + Acetyl-CoA + HCO3- <=> ADP + Orthophosphate + Malonyl-CoA (R00742, EC 6.4.1.2). Catalysed by acetyl-CoA carboxylase, biotin carboxylase subunit: CDSE_0044; acetyl-CoA carboxylase carboxyl transferase subunit alpha: CDSE_0395; acetyl-CoA carboxylase carboxyl transferase subunit beta: CDSE_0752; acetyl-CoA carboxylase biotin carboxyl carrier protein: CDSE_0045.
Acetyl-CoA => alpha-Isopropylmalate. alpha-Isopropylmalate + CoA <=> Acetyl-CoA + 3-Methyl-2-oxobutanoic acid + H2O (R01213, EC 2.3.3.13). Catalysed by 2-isopropylmalate synthase: CDSE_0215.
(S)-Lactate <=> Pyruvate. (S)-Lactate + NAD+ <=> Pyruvate + NADH + H+ (R00703, EC 1.1.1.27). Catalysed by L-lactate dehydrogenase: CDSE_0098.
Ethanol <=> Acetaldehyde. Ethanol + NAD+ <=> Acetaldehyde + NADH + H+ (R00754, EC 1.1.1.1). Catalysed by alcohol dehydrogenase, propanol-preferring: CDSE_0605.
(R)-S-Lactoylglutathione => (R)-Lactate. (R)-S-Lactoylglutathione + H2O <=> Glutathione + (R)-Lactate (R01736, EC 3.1.2.6). Catalysed by hydroxyacylglutathione hydrolase: CDSE_0018.

This pathway is Pyruvate metabolism - Candidatus Kinetoplastidibacterium desouzai.
KEGG pathway kde00620
Class: Metabolism > Carbohydrate metabolism

[Modules complete in this genome]
Pyruvate oxidation, pyruvate => acetyl-CoA (M00307)
